Organism: Arthrobacter wenxiniae. Proteins placed by automatic annotation (unreviewed entries).

Sub-pathway: (S)-allantoin from urate
Step 1 of 3: factor independent urate hydroxylase (EC 1.7.3.3). Genes: pucL (G6034_15425, A0A7Y7IK00)
  urate + O2 + H2O = 5-hydroxyisourate + H2O2 [RHEA:21368]

Pathway: urate degradation (purine metabolism) in Arthrobacter wenxiniae.
